Fatty acid elongation in Nitrosomonas sp. Is79A3
Subsystem of KBase model GCF_000219585.1, a genome-scale metabolic model of Nitrosomonas sp. Is79A3. It holds 18 reactions and 3 genes.
The model file names no subsystems; reactions are grouped by the subsystem or pathway that their identifiers have in BiGG, VMH, KEGG or MetaCyc, so a group may be only a fragment of its pathway.

- NAD + (S)-3-Hydroxyhexadecanoyl-CoA ⇌ NADH + H+ + 3-Oxopalmitoyl-CoA in the cytosol. (S)-3-Hydroxyhexadecanoyl-CoA:NAD+ oxidoreductase (EC 1.1.1.211, 1.1.1.35), encoded by NIT79A3_RS14710.
- Acetyl-CoA + Myristoyl-CoA ⇌ CoA + 3-Oxopalmitoyl-CoA in the cytosol. myristoyl-CoA:acetylCoA C-myristoyltransferase (EC 2.3.1.155, 2.3.1.16), encoded by NIT79A3_RS01790 and NIT79A3_RS14705.
- Acetyl-CoA + Hexanoyl-CoA ⇌ CoA + 3-Oxooctanoyl-CoA in the cytosol. Hexanoyl-CoA:acetyl-CoA C-acyltransferase (EC 2.3.1.16), encoded by NIT79A3_RS01790 and NIT79A3_RS14705.
- NAD + (S)-Hydroxyoctanoyl-CoA ⇌ NADH + H+ + 3-Oxooctanoyl-CoA in the cytosol. (S)-Hydroxyoctanoyl-CoA:NAD+ oxidoreductase (EC 1.1.1.211, 1.1.1.35), encoded by NIT79A3_RS14710.
- (S)-Hydroxydecanoyl-CoA ⇌ H2O + (2E)-Decenoyl-CoA in the cytosol. (S)-Hydroxydecanoyl-CoA hydro-lyase (EC 4.2.1.17, 4.2.1.74), encoded by NIT79A3_RS14710.
- (S)-3-Hydroxydodecanoyl-CoA ⇌ H2O + (2E)-Dodecenoyl-CoA in the cytosol. (S)-3-Hydroxydodecanoyl-CoA hydro-lyase (EC 4.2.1.17, 4.2.1.74), encoded by NIT79A3_RS14710.
- NAD + (S)-3-Hydroxytetradecanoyl-CoA ⇌ NADH + H+ + 3-Oxotetradecanoyl-CoA in the cytosol. (S)-3-Hydroxytetradecanoyl-CoA:NAD+ oxidoreductase (EC 1.1.1.211, 1.1.1.35), encoded by NIT79A3_RS14710.
- Acetyl-CoA + Lauroyl-CoA ⇌ CoA + 3-Oxotetradecanoyl-CoA in the cytosol. Lauroyl-CoA:acetyl-CoA C-acyltransferase (EC 2.3.1.16), encoded by NIT79A3_RS01790 and NIT79A3_RS14705.
- (S)-3-Hydroxyhexadecanoyl-CoA ⇌ H2O + (2E)-Hexadecenoyl-CoA in the cytosol. (S)-3-Hydroxyhexadecanoyl-CoA hydro-lyase (EC 4.2.1.17, 4.2.1.74), encoded by NIT79A3_RS14710.
- NAD + (S)-Hydroxydecanoyl-CoA ⇌ NADH + H+ + 3-Oxodecanoyl-CoA in the cytosol. (S)-Hydroxydecanoyl-CoA:NAD+ oxidoreductase (EC 1.1.1.211, 1.1.1.35), encoded by NIT79A3_RS14710.
- Acetyl-CoA + Octanoyl-CoA ⇌ CoA + 3-Oxodecanoyl-CoA in the cytosol. Octanoyl-CoA:acetyl-CoA C-acyltransferase (EC 2.3.1.16), encoded by NIT79A3_RS01790 and NIT79A3_RS14705.
- (S)-Hydroxyoctanoyl-CoA ⇌ H2O + (2E)-Octenoyl-CoA in the cytosol. (S)-Hydroxyoctanoyl-CoA hydro-lyase (EC 4.2.1.17, 4.2.1.74), encoded by NIT79A3_RS14710.
- Acetyl-CoA + Decanoyl-CoA ⇌ CoA + 3-Oxododecanoyl-CoA in the cytosol. Decanoyl-CoA:acetyl-CoA C-acyltransferase (EC 2.3.1.16), encoded by NIT79A3_RS01790 and NIT79A3_RS14705.
- NAD + (S)-3-Hydroxydodecanoyl-CoA ⇌ NADH + H+ + 3-Oxododecanoyl-CoA in the cytosol. (S)-3-Hydroxydodecanoyl-CoA:NAD+ oxidoreductase (EC 1.1.1.211, 1.1.1.35), encoded by NIT79A3_RS14710.
- NAD + (S)-Hydroxyhexanoyl-CoA ⇌ NADH + H+ + 3-Oxohexanoyl-CoA in the cytosol. (S)-Hydroxyhexanoyl-CoA:NAD+ oxidoreductase (EC 1.1.1.211, 1.1.1.35), encoded by NIT79A3_RS14710.
- Acetyl-CoA + Butyryl-CoA ⇌ CoA + 3-Oxohexanoyl-CoA in the cytosol. butanoyl-CoA:acetyl-CoA C-butanoyltransferase (EC 2.3.1.16, 2.3.1.9), encoded by (NIT79A3_RS01790 and NIT79A3_RS14705) or (NIT79A3_RS01790 and NIT79A3_RS14705).
- (S)-3-Hydroxytetradecanoyl-CoA ⇌ H2O + (2E)-Tetradecenoyl-CoA in the cytosol. (S)-3-Hydroxytetradecanoyl-CoA hydro-lyase (EC 4.2.1.17, 4.2.1.74), encoded by NIT79A3_RS14710.
- (S)-Hydroxyhexanoyl-CoA → H2O + (2E)-Hexenoyl-CoA in the cytosol. (S)-Hydroxyhexanoyl-CoA hydro-lyase (EC 4.2.1.-, 4.2.1.17, 4.2.1.74), no gene assigned.

Genes: NIT79A3_RS14710, NIT79A3_RS01790, NIT79A3_RS14705